Organism: Marinobacterium lutimaris. Proteins placed by automatic annotation (unreviewed entries).

Other members. Genes: SAMN05444390_1012029 (A0A1H5Z6F9)

Pathway: nitrate reduction (assimilation) (nitrogen metabolism) in Marinobacterium lutimaris.
